A KEGG organism pathway
Organism: Colobus angolensis palliatus (Angola colobus) (Eukaryotes > Animals > Mammals > Primates)
The steps and any description are KEGG's general ones. This genome's genes are matched to them by orthology.

Reactions:
  Naphthalene => (1S,2R)-Naphthalene 1,2-oxide + (1R,2S)-Naphthalene 1,2-oxide. Naphthalene + NADPH + Oxygen + H+ <=> (1R,2S)-Naphthalene 1,2-oxide + NADP+ + H2O (R07000, EC 1.14.14.1, 1.14.14.-). Catalysed by cytochrome P450 family 1 subfamily A1: CYP1A1 (105505165); cytochrome P450 family 1 subfamily A2: 105505164; cytochrome P450 family 2 subfamily E1: CYP2E1 (105511789); cytochrome P450 family 2 subfamily S1: CYP2S1 (105507829); cytochrome P450 family 3 subfamily A4: CYP3A4 (105513064); cytochrome P450 family 2 subfamily B6: CYP2B6 (105507826).
  (1R,2S)-Naphthalene 1,2-oxide => (1R)-Hydroxy-(2R)-glutathionyl-1,2-dihydronaphthalene. (1R,2S)-Naphthalene 1,2-oxide + Glutathione <=> (1R)-Hydroxy-(2R)-glutathionyl-1,2-dihydronaphthalene (R07002, EC 2.5.1.18). Catalysed by glutathione S-transferase: MGST3 (105505517), 105513719, GSTM3 (105516056), 105516058, 105516060, GSTM4 (105516061), 105519994, MGST1 (105520671), MGST2 (105521576), GSTO1 (105522749), 105524315, GSTA4 (105524818), 105524819, 105524820, GSTA3 (105524822), 105525270, 105525271, GSTT2B (105525272), 105525274, 105525815; prostaglandin-H2 D-isomerase / glutathione transferase: HPGDS (105505120); glutathione S-transferase kappa 1: GSTK1 (105511246); glutathione S-transferase P: GSTP1 (105512082).
  (1R,2S)-Naphthalene 1,2-oxide => 1,2-Dihydronaphthalene-1,2-diol. (1R,2S)-Naphthalene 1,2-oxide + H2O <=> 1,2-Dihydronaphthalene-1,2-diol (R07013, EC 3.3.2.9). Catalysed by microsomal epoxide hydrolase: EPHX1 (105516681).
  1,2-Dihydronaphthalene-1,2-diol => Naphthalene-1,2-diol. 1,2-Dihydronaphthalene-1,2-diol + NADP+ <=> Naphthalene-1,2-diol + NADPH + H+ (R07015, EC 1.3.1.20). Catalysed by dihydrodiol dehydrogenase / D-xylose 1-dehydrogenase (NADP): DHDH (105514879); 20alpha/3alpha-hydroxysteroid dehydrogenase / dihydrodiol dehydrogenase: 105521701, 105521702.
  (1S,2R)-Naphthalene 1,2-oxide => (1R)-Glutathionyl-(2R)-hydroxy-1,2-dihydronaphthalene. (1S,2R)-Naphthalene 1,2-oxide + Glutathione <=> (1R)-Glutathionyl-(2R)-hydroxy-1,2-dihydronaphthalene (R07003, EC 2.5.1.18). Catalysed by glutathione S-transferase: MGST3, 105513719, GSTM3, 105516058, 105516060, GSTM4, 105519994, MGST1, MGST2, GSTO1, 105524315, GSTA4, 105524819, 105524820, GSTA3, 105525270, 105525271, GSTT2B, 105525274, 105525815; prostaglandin-H2 D-isomerase / glutathione transferase: HPGDS; glutathione S-transferase kappa 1: GSTK1; glutathione S-transferase P: GSTP1.
  (1S,2R)-Naphthalene 1,2-oxide => (1S)-Hydroxy-(2S)-glutathionyl-1,2-dihydronaphthalene. (1S,2R)-Naphthalene 1,2-oxide + Glutathione <=> (1S)-Hydroxy-(2S)-glutathionyl-1,2-dihydronaphthalene (R07004, EC 2.5.1.18). Catalysed by glutathione S-transferase: MGST3, 105513719, GSTM3, 105516058, 105516060, GSTM4, 105519994, MGST1, MGST2, GSTO1, 105524315, GSTA4, 105524819, 105524820, GSTA3, 105525270, 105525271, GSTT2B, 105525274, 105525815; prostaglandin-H2 D-isomerase / glutathione transferase: HPGDS; glutathione S-transferase kappa 1: GSTK1; glutathione S-transferase P: GSTP1.
  (1S,2R)-Naphthalene 1,2-oxide => 1,2-Dihydronaphthalene-1,2-diol. (1S,2R)-Naphthalene 1,2-oxide + H2O <=> 1,2-Dihydronaphthalene-1,2-diol (R07014, EC 3.3.2.9). Catalysed by microsomal epoxide hydrolase: EPHX1.
  Naphthalene => (1S,2R)-Naphthalene 1,2-oxide + (1R,2S)-Naphthalene 1,2-oxide. Naphthalene + NADPH + Oxygen + H+ <=> (1S,2R)-Naphthalene 1,2-oxide + NADP+ + H2O (R07001, EC 1.14.14.1, 1.14.14.-). Catalysed by cytochrome P450 family 1 subfamily A1: CYP1A1; cytochrome P450 family 1 subfamily A2: 105505164; cytochrome P450 family 2 subfamily E1: CYP2E1; cytochrome P450 family 2 subfamily S1: CYP2S1; cytochrome P450 family 3 subfamily A4: CYP3A4.
  1-Nitronaphthalene => 1-Nitronaphthalene-5,6-oxide + 1-Nitronaphthalene-7,8-oxide. 1-Nitronaphthalene + NADPH + Oxygen + H+ <=> 1-Nitronaphthalene-7,8-oxide + NADP+ + H2O (R07021, EC 1.14.14.1, 1.14.14.-). Catalysed by cytochrome P450 family 1 subfamily A1: CYP1A1; cytochrome P450 family 1 subfamily A2: 105505164; cytochrome P450 family 2 subfamily E1: CYP2E1.
  1-Nitronaphthalene-7,8-oxide => 1-Nitro-7-hydroxy-8-glutathionyl-7,8-dihydronaphthalene. 1-Nitronaphthalene-7,8-oxide + Glutathione <=> 1-Nitro-7-hydroxy-8-glutathionyl-7,8-dihydronaphthalene (R07023, EC 2.5.1.18). Catalysed by glutathione S-transferase: MGST3, 105513719, GSTM3, 105516058, 105516060, GSTM4, 105519994, MGST1, MGST2, GSTO1, 105524315, GSTA4, 105524819, 105524820, GSTA3, 105525270, 105525271, GSTT2B, 105525274, 105525815; prostaglandin-H2 D-isomerase / glutathione transferase: HPGDS; glutathione S-transferase kappa 1: GSTK1; glutathione S-transferase P: GSTP1.
  1-Nitronaphthalene-7,8-oxide => 1-Nitro-7-glutathionyl-8-hydroxy-7,8-dihydronaphthalene. 1-Nitronaphthalene-7,8-oxide + Glutathione <=> 1-Nitro-7-glutathionyl-8-hydroxy-7,8-dihydronaphthalene (R07024, EC 2.5.1.18). Catalysed by glutathione S-transferase: MGST3, 105513719, GSTM3, 105516058, 105516060, GSTM4, 105519994, MGST1, MGST2, GSTO1, 105524315, GSTA4, 105524819, 105524820, GSTA3, 105525270, 105525271, GSTT2B, 105525274, 105525815; prostaglandin-H2 D-isomerase / glutathione transferase: HPGDS; glutathione S-transferase kappa 1: GSTK1; glutathione S-transferase P: GSTP1.
  1-Nitronaphthalene-5,6-oxide => 1-Nitro-5-hydroxy-6-glutathionyl-5,6-dihydronaphthalene. 1-Nitronaphthalene-5,6-oxide + Glutathione <=> 1-Nitro-5-hydroxy-6-glutathionyl-5,6-dihydronaphthalene (R07025, EC 2.5.1.18). Catalysed by glutathione S-transferase: MGST3, 105513719, GSTM3, 105516058, 105516060, GSTM4, 105519994, MGST1, MGST2, GSTO1, 105524315, GSTA4, 105524819, 105524820, GSTA3, 105525270, 105525271, GSTT2B, 105525274, 105525815; prostaglandin-H2 D-isomerase / glutathione transferase: HPGDS; glutathione S-transferase kappa 1: GSTK1; glutathione S-transferase P: GSTP1.
  1-Nitronaphthalene-5,6-oxide => 1-Nitro-5-glutathionyl-6-hydroxy-5,6-dihydronaphthalene. 1-Nitronaphthalene-5,6-oxide + Glutathione <=> 1-Nitro-5-glutathionyl-6-hydroxy-5,6-dihydronaphthalene (R07026, EC 2.5.1.18). Catalysed by glutathione S-transferase: MGST3, 105513719, GSTM3, 105516058, 105516060, GSTM4, 105519994, MGST1, MGST2, GSTO1, 105524315, GSTA4, 105524819, 105524820, GSTA3, 105525270, 105525271, GSTT2B, 105525274, 105525815; prostaglandin-H2 D-isomerase / glutathione transferase: HPGDS; glutathione S-transferase kappa 1: GSTK1; glutathione S-transferase P: GSTP1.
  1-Nitronaphthalene-5,6-oxide => 1-Nitro-5,6-dihydroxy-dihydronaphthalene. 1-Nitronaphthalene-5,6-oxide + H2O <=> 1-Nitro-5,6-dihydroxy-dihydronaphthalene (R07027, EC 3.3.2.9). Catalysed by microsomal epoxide hydrolase: EPHX1.
  1-Nitronaphthalene => 1-Nitronaphthalene-5,6-oxide + 1-Nitronaphthalene-7,8-oxide. 1-Nitronaphthalene + NADPH + Oxygen + H+ <=> 1-Nitronaphthalene-5,6-oxide + NADP+ + H2O (R07022, EC 1.14.14.1, 1.14.14.-). Catalysed by cytochrome P450 family 1 subfamily A1: CYP1A1; cytochrome P450 family 1 subfamily A2: 105505164; cytochrome P450 family 2 subfamily E1: CYP2E1.
  Bromobenzene => Bromobenzene-3,4-oxide. Bromobenzene + NADPH + Oxygen + H+ <=> Bromobenzene-3,4-oxide + NADP+ + H2O (R07066, EC 1.14.14.-). Catalysed by cytochrome P450 family 2 subfamily E1: CYP2E1.
  Bromobenzene-3,4-oxide => 3,4-Dihydro-3-hydroxy-4-S-glutathionyl bromobenzene. Bromobenzene-3,4-oxide + Glutathione <=> 3,4-Dihydro-3-hydroxy-4-S-glutathionyl bromobenzene (R07069, EC 2.5.1.18). Catalysed by glutathione S-transferase: MGST3, 105513719, GSTM3, 105516058, 105516060, GSTM4, 105519994, MGST1, MGST2, GSTO1, 105524315, GSTA4, 105524819, 105524820, GSTA3, 105525270, 105525271, GSTT2B, 105525274, 105525815; prostaglandin-H2 D-isomerase / glutathione transferase: HPGDS; glutathione S-transferase kappa 1: GSTK1; glutathione S-transferase P: GSTP1.
  Bromobenzene-3,4-oxide => Bromobenzene-3,4-dihydrodiol. Bromobenzene-3,4-oxide + H2O <=> Bromobenzene-3,4-dihydrodiol (R07071, EC 3.3.2.9). Catalysed by microsomal epoxide hydrolase: EPHX1.
  4-Bromophenol => 4-Bromophenol-2,3-epoxide. 4-Bromophenol + NADPH + Oxygen + H+ <=> 4-Bromophenol-2,3-epoxide + NADP+ + H2O (R07075, EC 1.14.14.-). Catalysed by cytochrome P450 family 2 subfamily E1: CYP2E1.
  Bromobenzene => Bromobenzene-2,3-oxide. Bromobenzene + NADPH + Oxygen + H+ <=> Bromobenzene-2,3-oxide + NADP+ + H2O (R07068, EC 1.14.14.-). Catalysed by cytochrome P450 family 2 subfamily E1: CYP2E1.
  Bromobenzene-2,3-oxide => 2,3-Dihydro-2-S-glutathionyl-3-hydroxy bromobenzene. Bromobenzene-2,3-oxide + Glutathione <=> 2,3-Dihydro-2-S-glutathionyl-3-hydroxy bromobenzene (R07070, EC 2.5.1.18). Catalysed by glutathione S-transferase: MGST3, 105513719, GSTM3, 105516058, 105516060, GSTM4, 105519994, MGST1, MGST2, GSTO1, 105524315, GSTA4, 105524819, 105524820, GSTA3, 105525270, 105525271, GSTT2B, 105525274, 105525815; prostaglandin-H2 D-isomerase / glutathione transferase: HPGDS; glutathione S-transferase kappa 1: GSTK1; glutathione S-transferase P: GSTP1.
  Bromobenzene-2,3-oxide => Bromobenzene-2,3-dihydrodiol. Bromobenzene-2,3-oxide + H2O <=> Bromobenzene-2,3-dihydrodiol (R07072, EC 3.3.2.9). Catalysed by microsomal epoxide hydrolase: EPHX1.
  Benzo[a]pyrene => Benzo[a]pyrene-4,5-oxide + Benzo[a]pyrene-9,10-oxide + Benzo[a]pyrene-7,8-oxide. Benzo[a]pyrene + NADPH + Oxygen + H+ <=> Benzo[a]pyrene-9,10-oxide + NADP+ + H2O (R07079, EC 1.14.14.1, 1.14.14.-). Catalysed by cytochrome P450 family 1 subfamily A1: CYP1A1; cytochrome P450 family 1 subfamily B1: CYP1B1 (105507461); cytochrome P450 family 3 subfamily A4: CYP3A4; cytochrome P450 family 2 subfamily C9: CYP2C19B (105501587), CYP2C19A (105504516), 105504517.
  Benzo[a]pyrene-7,8-oxide => Benzo[a]pyrene-7,8-dihydrodiol. Benzo[a]pyrene-7,8-oxide + H2O <=> Benzo[a]pyrene-7,8-dihydrodiol (R07082, EC 3.3.2.9). Catalysed by microsomal epoxide hydrolase: EPHX1.
  Benzo[a]pyrene-7,8-dihydrodiol => 7,8-Dihydro-7-hydroxy-8-S-glutathionyl-benzo[a]pyrene. Benzo[a]pyrene-7,8-dihydrodiol + Glutathione <=> 7,8-Dihydro-7-hydroxy-8-S-glutathionyl-benzo[a]pyrene + H2O (R07084, EC 2.5.1.18). Catalysed by glutathione S-transferase: MGST3, 105513719, GSTM3, 105516058, 105516060, GSTM4, 105519994, MGST1, MGST2, GSTO1, 105524315, GSTA4, 105524819, 105524820, GSTA3, 105525270, 105525271, GSTT2B, 105525274, 105525815; prostaglandin-H2 D-isomerase / glutathione transferase: HPGDS; glutathione S-transferase kappa 1: GSTK1; glutathione S-transferase P: GSTP1.
  Benzo[a]pyrene-7,8-dihydrodiol => Benzo[a]pyrene-7,8-dihydrodiol-9,10-oxide. Benzo[a]pyrene-7,8-dihydrodiol + NADPH + Oxygen + H+ <=> Benzo[a]pyrene-7,8-dihydrodiol-9,10-oxide + NADP+ + H2O (R07085, EC 1.14.14.1, 1.14.14.-). Catalysed by cytochrome P450 family 1 subfamily A1: CYP1A1; cytochrome P450 family 1 subfamily B1: CYP1B1; cytochrome P450 family 3 subfamily A4: CYP3A4; cytochrome P450 family 2 subfamily C9: CYP2C19B, CYP2C19A, 105504517.
  9-Hydroxybenzo[a]pyrene => 9-Hydroxybenzo[a]pyrene-4,5-oxide. 9-Hydroxybenzo[a]pyrene + NADPH + Oxygen + H+ <=> 9-Hydroxybenzo[a]pyrene-4,5-oxide + NADP+ + H2O (R07087, EC 1.14.14.1, 1.14.14.-). Catalysed by cytochrome P450 family 1 subfamily A1: CYP1A1; cytochrome P450 family 1 subfamily B1: CYP1B1; cytochrome P450 family 3 subfamily A4: CYP3A4; cytochrome P450 family 2 subfamily C9: CYP2C19B, CYP2C19A, 105504517.
  Benzo[a]pyrene-4,5-oxide => 4,5-Dihydro-4-hydroxy-5-S-glutathionyl-benzo[a]pyrene. Benzo[a]pyrene-4,5-oxide + Glutathione <=> 4,5-Dihydro-4-hydroxy-5-S-glutathionyl-benzo[a]pyrene (R07083, EC 2.5.1.18). Catalysed by glutathione S-transferase: MGST3, 105513719, GSTM3, 105516058, 105516060, GSTM4, 105519994, MGST1, MGST2, GSTO1, 105524315, GSTA4, 105524819, 105524820, GSTA3, 105525270, 105525271, GSTT2B, 105525274, 105525815; prostaglandin-H2 D-isomerase / glutathione transferase: HPGDS; glutathione S-transferase kappa 1: GSTK1; glutathione S-transferase P: GSTP1.
  Benzo[a]pyrene => Benzo[a]pyrene-4,5-oxide + Benzo[a]pyrene-9,10-oxide + Benzo[a]pyrene-7,8-oxide. Benzo[a]pyrene + NADPH + Oxygen + H+ <=> Benzo[a]pyrene-7,8-oxide + NADP+ + H2O (R07080, EC 1.14.14.1, 1.14.14.-). Catalysed by cytochrome P450 family 1 subfamily A1: CYP1A1; cytochrome P450 family 1 subfamily B1: CYP1B1; cytochrome P450 family 3 subfamily A4: CYP3A4; cytochrome P450 family 2 subfamily C9: CYP2C19B, CYP2C19A, 105504517.
  Benzo[a]pyrene => Benzo[a]pyrene-4,5-oxide + Benzo[a]pyrene-9,10-oxide + Benzo[a]pyrene-7,8-oxide. Benzo[a]pyrene + NADPH + Oxygen + H+ <=> Benzo[a]pyrene-4,5-oxide + NADP+ + H2O (R07081, EC 1.14.14.1, 1.14.14.-). Catalysed by cytochrome P450 family 1 subfamily A1: CYP1A1; cytochrome P450 family 1 subfamily B1: CYP1B1; cytochrome P450 family 3 subfamily A4: CYP3A4; cytochrome P450 family 2 subfamily C9: CYP2C19B, CYP2C19A, 105504517.
  1,1-Dichloroethylene => 2,2-Dichloroacetaldehyde. 1,1-Dichloroethylene + NADPH + Oxygen + H+ <=> 2,2-Dichloroacetaldehyde + NADP+ + H2O (R07088, EC 1.14.14.-). Catalysed by cytochrome P450 family 2 subfamily E1: CYP2E1.
  2,2-Dichloroacetaldehyde => S-(2,2-Dichloro-1-hydroxy)ethyl glutathione. 2,2-Dichloroacetaldehyde + Glutathione <=> S-(2,2-Dichloro-1-hydroxy)ethyl glutathione (R07091, EC 2.5.1.18). Catalysed by glutathione S-transferase: MGST3, 105513719, GSTM3, 105516058, 105516060, GSTM4, 105519994, MGST1, MGST2, GSTO1, 105524315, GSTA4, 105524819, 105524820, GSTA3, 105525270, 105525271, GSTT2B, 105525274, 105525815; prostaglandin-H2 D-isomerase / glutathione transferase: HPGDS; glutathione S-transferase kappa 1: GSTK1; glutathione S-transferase P: GSTP1.
  1,1-Dichloroethylene => 1,1-Dichloroethylene epoxide. 1,1-Dichloroethylene + NADPH + Oxygen + H+ <=> 1,1-Dichloroethylene epoxide + NADP+ + H2O (R07089, EC 1.14.14.-). Catalysed by cytochrome P450 family 2 subfamily E1: CYP2E1.
  1,1-Dichloroethylene epoxide => 2-(S-Glutathionyl)acetyl chloride. 1,1-Dichloroethylene epoxide + Glutathione <=> 2-(S-Glutathionyl)acetyl chloride + Hydrochloric acid (R07092, EC 2.5.1.18). Catalysed by glutathione S-transferase: MGST3, 105513719, GSTM3, 105516058, 105516060, GSTM4, 105519994, MGST1, MGST2, GSTO1, 105524315, GSTA4, 105524819, 105524820, GSTA3, 105525270, 105525271, GSTT2B, 105525274, 105525815; prostaglandin-H2 D-isomerase / glutathione transferase: HPGDS; glutathione S-transferase kappa 1: GSTK1; glutathione S-transferase P: GSTP1.
  2-(S-Glutathionyl)acetyl chloride => 2-(S-Glutathionyl)acetyl glutathione. 2-(S-Glutathionyl)acetyl chloride + Glutathione <=> 2-(S-Glutathionyl)acetyl glutathione + Hydrochloric acid (R07094, EC 2.5.1.18). Catalysed by glutathione S-transferase: MGST3, 105513719, GSTM3, 105516058, 105516060, GSTM4, 105519994, MGST1, MGST2, GSTO1, 105524315, GSTA4, 105524819, 105524820, GSTA3, 105525270, 105525271, GSTT2B, 105525274, 105525815; prostaglandin-H2 D-isomerase / glutathione transferase: HPGDS; glutathione S-transferase kappa 1: GSTK1; glutathione S-transferase P: GSTP1.
  1,1-Dichloroethylene => Chloroacetyl chloride. 1,1-Dichloroethylene + NADPH + Oxygen + H+ <=> Chloroacetyl chloride + NADP+ + H2O (R07090, EC 1.14.14.-). Catalysed by cytochrome P450 family 2 subfamily E1: CYP2E1.
  Chloroacetyl chloride => S-(2-Chloroacetyl)glutathione. Chloroacetyl chloride + Glutathione <=> S-(2-Chloroacetyl)glutathione + Hydrochloric acid (R07093, EC 2.5.1.18). Catalysed by glutathione S-transferase: MGST3, 105513719, GSTM3, 105516058, 105516060, GSTM4, 105519994, MGST1, MGST2, GSTO1, 105524315, GSTA4, 105524819, 105524820, GSTA3, 105525270, 105525271, GSTT2B, 105525274, 105525815; prostaglandin-H2 D-isomerase / glutathione transferase: HPGDS; glutathione S-transferase kappa 1: GSTK1; glutathione S-transferase P: GSTP1.
  Trichloroethene => TCE epoxide. Trichloroethene + NADPH + Oxygen + H+ <=> TCE epoxide + NADP+ + H2O (R07098, EC 1.14.14.1, 1.14.14.-). Catalysed by cytochrome P450 family 1 subfamily A1: CYP1A1; cytochrome P450 family 1 subfamily A2: 105505164; cytochrome P450 family 2 subfamily E1: CYP2E1.
  Trichloroethene <=> Chloral. Trichloroethene + NADPH + Oxygen + H+ <=> Chloral + NADP+ + H2O (R07099, EC 1.14.14.1, 1.14.14.-). Catalysed by cytochrome P450 family 1 subfamily A1: CYP1A1; cytochrome P450 family 1 subfamily A2: 105505164; cytochrome P450 family 2 subfamily E1: CYP2E1.
  Chloral hydrate => Trichloroacetate. Chloral hydrate + NAD+ <=> Trichloroacetate + NADH + H+ (R07104, EC 1.2.1.5). Catalysed by aldehyde dehydrogenase (NAD(P)+): ALDH3B1 (105512075), ALDH3B2 (105512076), ALDH3A1 (105523483).
  Chloral hydrate => Trichloroethanol. Chloral hydrate + NADH + H+ <=> Trichloroethanol + NAD+ + H2O (R07105, EC 1.1.1.1). Catalysed by S-(hydroxymethyl)glutathione dehydrogenase / alcohol dehydrogenase: ADH5 (105505237); alcohol dehydrogenase 1/7: 105505245, 105512658, 105512659, ADH7 (105512699); alcohol dehydrogenase 4: ADH4 (105505238).
  Trichloroethanol <=> Trichloroethanol glucuronide. Trichloroethanol + UDP-glucuronate <=> Trichloroethanol glucuronide + UDP (R07106, EC 2.4.1.17). Catalysed by glucuronosyltransferase: UGT2A3 (105500445), 105500776, 105500778, 105501230, 105501231, 105501232, 105501234, 105501235, UGT2A1 (105501239), 105501344, 105502936, 105505112, 105518889, 105527722.
  Trichloroethanol => Trichloroacetate. Trichloroethanol + 2 NADPH + 2 Oxygen + 2 H+ <=> Trichloroacetate + 2 NADP+ + 3 H2O (R07107, EC 1.14.14.-). Catalysed by cytochrome P450 family 2 subfamily E1: CYP2E1.
  Trichloroethene => S-(1,2-Dichlorovinyl)glutathione. Trichloroethene + Glutathione <=> S-(1,2-Dichlorovinyl)glutathione + Hydrochloric acid (R07100, EC 2.5.1.18). Catalysed by glutathione S-transferase: MGST3, 105513719, GSTM3, 105516058, 105516060, GSTM4, 105519994, MGST1, MGST2, GSTO1, 105524315, GSTA4, 105524819, 105524820, GSTA3, 105525270, 105525271, GSTT2B, 105525274, 105525815; prostaglandin-H2 D-isomerase / glutathione transferase: HPGDS; glutathione S-transferase kappa 1: GSTK1; glutathione S-transferase P: GSTP1.
  1,2-Dibromoethane => 2-Bromoacetaldehyde. 1,2-Dibromoethane + NADPH + Oxygen + H+ <=> 2-Bromoacetaldehyde + NADP+ + H2O + Hydrobromic acid (R07112, EC 1.14.14.-). Catalysed by cytochrome P450 family 2 subfamily E1: CYP2E1.
  2-Bromoacetaldehyde => S-(Formylmethyl)glutathione. 2-Bromoacetaldehyde + Glutathione <=> S-(Formylmethyl)glutathione + Hydrobromic acid (R07116, EC 2.5.1.18). Catalysed by glutathione S-transferase: MGST3, 105513719, GSTM3, 105516058, 105516060, GSTM4, 105519994, MGST1, MGST2, GSTO1, 105524315, GSTA4, 105524819, 105524820, GSTA3, 105525270, 105525271, GSTT2B, 105525274, 105525815; prostaglandin-H2 D-isomerase / glutathione transferase: HPGDS; glutathione S-transferase kappa 1: GSTK1; glutathione S-transferase P: GSTP1.
  1,2-Dibromoethane => Glutathione episulfonium ion. 1,2-Dibromoethane + Glutathione + H+ <=> Glutathione episulfonium ion + 2 Hydrobromic acid (R07113, EC 2.5.1.18). Catalysed by glutathione S-transferase: MGST3, 105513719, GSTM3, 105516058, 105516060, GSTM4, 105519994, MGST1, MGST2, GSTO1, 105524315, GSTA4, 105524819, 105524820, GSTA3, 105525270, 105525271, GSTT2B, 105525274, 105525815; prostaglandin-H2 D-isomerase / glutathione transferase: HPGDS; glutathione S-transferase kappa 1: GSTK1; glutathione S-transferase P: GSTP1.
  Aflatoxin B1 => Aflatoxin Q1. Aflatoxin B1 + Oxygen + NADPH + H+ <=> Aflatoxin Q1 + H2O + NADP+ (R09404, EC 1.14.14.1, 1.14.14.-). Catalysed by cytochrome P450 family 3 subfamily A4: CYP3A4; cytochrome P450 family 3 subfamily A5: CYP3A5 (105513065).
  Aflatoxin B1 => Aflatoxin M1. Aflatoxin B1 + Oxygen + NADPH + H+ <=> Aflatoxin M1 + H2O + NADP+ (R09405, EC 1.14.14.1). Catalysed by cytochrome P450 family 1 subfamily A2: 105505164.
  Aflatoxin M1 => Aflatoxin-M1-8,9-epoxide. Aflatoxin M1 + Oxygen + NADPH + H+ <=> Aflatoxin-M1-8,9-epoxide + H2O + NADP+ (R09406, EC 1.14.14.1). Catalysed by cytochrome P450 family 2 subfamily A13: CYP2A13 (105507828), CYP2A26 (105519195), CYP2A23 (105519196).
  Aflatoxin B1 => Aflatoxin B1-endo-8,9-epoxide. Aflatoxin B1 + Oxygen + NADPH + H+ <=> Aflatoxin B1-endo-8,9-epoxide + H2O + NADP+ (R09407, EC 1.14.14.1). Catalysed by cytochrome P450 family 1 subfamily A2: 105505164.
  Aflatoxin B1 => Aflatoxin B1-exo-8,9-epoxide. Aflatoxin B1 + Oxygen + NADPH + H+ <=> Aflatoxin B1-exo-8,9-epoxide + H2O + NADP+ (R09408, EC 1.14.14.1, 1.14.14.-). Catalysed by cytochrome P450 family 1 subfamily A2: 105505164; cytochrome P450 family 2 subfamily A13: CYP2A13, CYP2A26, CYP2A23; cytochrome P450 family 3 subfamily A4: CYP3A4; cytochrome P450 family 3 subfamily A5: CYP3A5.
  Aflatoxin B1-exo-8,9-epoxide => Aflatoxin B1exo-8,9-epoxide-GSH. Aflatoxin B1-exo-8,9-epoxide + Glutathione <=> Aflatoxin B1exo-8,9-epoxide-GSH (R09409, EC 2.5.1.18). Catalysed by glutathione S-transferase: MGST3, 105513719, GSTM3, 105516058, 105516060, GSTM4, 105519994, MGST1, MGST2, GSTO1, 105524315, GSTA4, 105524819, 105524820, GSTA3, 105525270, 105525271, GSTT2B, 105525274, 105525815; prostaglandin-H2 D-isomerase / glutathione transferase: HPGDS; glutathione S-transferase kappa 1: GSTK1; glutathione S-transferase P: GSTP1.
  Aflatoxin B1-exo-8,9-epoxide => Aflatoxin B1 diol. Aflatoxin B1-exo-8,9-epoxide + H2O <=> Aflatoxin B1 diol (R09410, EC 3.3.2.9). Catalysed by microsomal epoxide hydrolase: EPHX1.
  7,12-Dimethylbenz[a]anthracene => 1a,11b-Dihydro-4,9-dimethylbenz[a]anthra[3,4-b]oxirene. 7,12-Dimethylbenz[a]anthracene + Oxygen + NADPH + H+ <=> 1a,11b-Dihydro-4,9-dimethylbenz[a]anthra[3,4-b]oxirene + H2O + NADP+ (R09416, EC 1.14.14.1). Catalysed by cytochrome P450 family 1 subfamily B1: CYP1B1.
  1a,11b-Dihydro-4,9-dimethylbenz[a]anthra[3,4-b]oxirene => trans-3,4-Dihydro-3,4-dihydroxy-7,12-dimethylbenz[a]anthracene. 1a,11b-Dihydro-4,9-dimethylbenz[a]anthra[3,4-b]oxirene + H2O <=> trans-3,4-Dihydro-3,4-dihydroxy-7,12-dimethylbenz[a]anthracene (R09417, EC 3.3.2.9). Catalysed by microsomal epoxide hydrolase: EPHX1.
  trans-3,4-Dihydro-3,4-dihydroxy-7,12-dimethylbenz[a]anthracene => (1aalpha,2beta,3alpha,11calpha)-1a,2,3,11c-Tetrahydro-6,11-dimethylbenzo[6,7]phenanthro[3,4-b]oxirene-2,3-diol. trans-3,4-Dihydro-3,4-dihydroxy-7,12-dimethylbenz[a]anthracene + Oxygen + NADPH + H+ <=> (1aalpha,2beta,3alpha,11calpha)-1a,2,3,11c-Tetrahydro-6,11-dimethylbenzo[6,7]phenanthro[3,4-b]oxirene-2,3-diol + H2O + NADP+ (R09418, EC 1.14.14.1). Catalysed by cytochrome P450 family 1 subfamily A1: CYP1A1; cytochrome P450 family 1 subfamily B1: CYP1B1.
  4-(N-Nitrosomethylamino)-1-(3-pyridyl)-1-butanone => 4-(Methylnitrosamino)-1-(3-pyridyl)-1-butanol. 4-(N-Nitrosomethylamino)-1-(3-pyridyl)-1-butanone + NADPH + H+ <=> 4-(Methylnitrosamino)-1-(3-pyridyl)-1-butanol + NADP+ (R09420, EC 1.1.1.146, 1.1.1.184, 1.3.1.20). Catalysed by carbonyl reductase 1: 105517486; carbonyl reductase 3: CBR3 (105517520); 20alpha/3alpha-hydroxysteroid dehydrogenase / dihydrodiol dehydrogenase: 105521701, 105521702; corticosteroid 11-beta-dehydrogenase isozyme 1: HSD11B1 (105509003), HSD11B1L (105512859).
  4-(Methylnitrosamino)-1-(3-pyridyl)-1-butanol => 1-(Methylnitrosoamino)-4-(3-pyridinyl)-1,4-butanediol. 4-(Methylnitrosamino)-1-(3-pyridyl)-1-butanol + Oxygen + NADPH + H+ <=> 1-(Methylnitrosoamino)-4-(3-pyridinyl)-1,4-butanediol + H2O + NADP+ (R09424, EC 1.14.14.1). Catalysed by cytochrome P450 family 2 subfamily A13: CYP2A13, CYP2A26, CYP2A23.
  4-(Methylnitrosamino)-1-(3-pyridyl)-1-butanol => alpha-[3-[(Hydroxymethyl)nitrosoamino]propyl]-3-pyridinemethanol. 4-(Methylnitrosamino)-1-(3-pyridyl)-1-butanol + Oxygen + NADPH + H+ <=> alpha-[3-[(Hydroxymethyl)nitrosoamino]propyl]-3-pyridinemethanol + H2O + NADP+ (R09425, EC 1.14.14.1). Catalysed by cytochrome P450 family 2 subfamily A13: CYP2A13, CYP2A26, CYP2A23.
  Links 4-(Methylnitrosamino)-1-(3-pyridyl)-1-butanol and 4-(Methylnitrosamino)-1-(3-pyridyl)-1-butanol glucuronide. 4-(Methylnitrosamino)-1-(3-pyridyl)-1-butanol + UDP-glucuronate <=> 4-(Methylnitrosamino)-1-(3-pyridyl)-1-butanol glucuronide + UDP (R09426, EC 2.4.1.17). Catalysed by glucuronosyltransferase: UGT2A3, 105500776, 105500778, 105501230, 105501231, 105501232, 105501234, 105501235, UGT2A1, 105501344, 105502936, 105505112, 105518889, 105527722.
  Links 4-(Methylnitrosamino)-1-(3-pyridyl)-1-butanol and NNAL-N-glucuronide. 4-(Methylnitrosamino)-1-(3-pyridyl)-1-butanol + UDP-glucuronate <=> NNAL-N-glucuronide + UDP (R09427, EC 2.4.1.17). Catalysed by glucuronosyltransferase: UGT2A3, 105500776, 105500778, 105501230, 105501231, 105501232, 105501234, 105501235, UGT2A1, 105501344, 105502936, 105505112, 105518889, 105527722.
  4-(N-Nitrosomethylamino)-1-(3-pyridyl)-1-butanone => 4-[(Hydroxymethyl)nitrosoamino]-1-(3-pyridinyl)-1-butanone. 4-(N-Nitrosomethylamino)-1-(3-pyridyl)-1-butanone + Oxygen + NADPH + H+ <=> 4-[(Hydroxymethyl)nitrosoamino]-1-(3-pyridinyl)-1-butanone + H2O + NADP+ (R09421, EC 1.14.14.1, 1.14.14.-). Catalysed by cytochrome P450 family 2 subfamily E1: CYP2E1; cytochrome P450 family 2 subfamily A13: CYP2A13, CYP2A26, CYP2A23; cytochrome P450 family 2 subfamily D6: CYP2D8 (105514021), CYP2D6 (105514022).
  4-(N-Nitrosomethylamino)-1-(3-pyridyl)-1-butanone => 4-Hydroxy-4-(methylnitrosoamino)-1-(3-pyridinyl)-1-butanone. 4-(N-Nitrosomethylamino)-1-(3-pyridyl)-1-butanone + Oxygen + NADPH + H+ <=> 4-Hydroxy-4-(methylnitrosoamino)-1-(3-pyridinyl)-1-butanone + H2O + NADP+ (R09423, EC 1.14.14.1, 1.14.14.-). Catalysed by cytochrome P450 family 1 subfamily A1: CYP1A1; cytochrome P450 family 2 subfamily A13: CYP2A13, CYP2A26, CYP2A23; cytochrome P450 family 3 subfamily A4: CYP3A4.
  7,12-Dimethylbenz[a]anthracene => 7-Hydroxymethyl-12-methylbenz[a]anthracene. 7,12-Dimethylbenz[a]anthracene + Oxygen + NADPH + H+ <=> 7-Hydroxymethyl-12-methylbenz[a]anthracene + H2O + NADP+ (R09441, EC 1.14.14.-). Catalysed by cytochrome P450 family 2 subfamily B6: CYP2B6.
  7-Hydroxymethyl-12-methylbenz[a]anthracene => 7-Hydroxymethyl-12-methylbenz[a]anthracene sulfate. 7-Hydroxymethyl-12-methylbenz[a]anthracene + 3'-Phosphoadenylyl sulfate <=> 7-Hydroxymethyl-12-methylbenz[a]anthracene sulfate + Adenosine 3',5'-bisphosphate (R09444, EC 2.8.2.14). Catalysed by bile-salt sulfotransferase: SULT2A1 (105500701).
  7,12-Dimethylbenz[a]anthracene => 7,12-Dimethylbenz[a]anthracene 5,6-oxide. 7,12-Dimethylbenz[a]anthracene + Oxygen + NADPH + H+ <=> 7,12-Dimethylbenz[a]anthracene 5,6-oxide + H2O + NADP+ (R09442, EC 1.14.14.1). Catalysed by cytochrome P450 family 1 subfamily A1: CYP1A1; cytochrome P450 family 1 subfamily B1: CYP1B1.
  7,12-Dimethylbenz[a]anthracene 5,6-oxide => trans-5,6-Dihydro-5,6-dihydroxy-7,12-dimethylbenz[a]anthracene. 7,12-Dimethylbenz[a]anthracene 5,6-oxide + H2O <=> trans-5,6-Dihydro-5,6-dihydroxy-7,12-dimethylbenz[a]anthracene (R09443, EC 3.3.2.9). Catalysed by microsomal epoxide hydrolase: EPHX1.

The pathway described above: Metabolism of xenobiotics by cytochrome P450 - Colobus angolensis palliatus (Angola colobus)
KEGG pathway cang00980
Class: Metabolism > Xenobiotics biodegradation and metabolism
